One subsystem of 1852372.3 (emmamglass/ProbioticsAndWomensHealth), a genome-scale metabolic model of Varibaculum massiliense: 10 reactions and 15 genes.
The model file names no subsystems; reactions are grouped by the subsystem or pathway that their identifiers have in BiGG, VMH, KEGG or MetaCyc, so a group may be only a fragment of its pathway.
Gene identifiers with a prefix, such as cet:B8281_14985, appear to be sequence matches in KEGG and can belong to other species.

reaction | equation | compartment | EC | gene rule | PMID
CTP:phosphatidate cytidyltransferase | 1,2-diacyl-sn-glycerol 3-phosphate + CTP ⇌ CDP-diacylglycerol + PPi | cytosol | 2.7.7.41 | cet:B8281_14985 | -
CDPdiacylglycerol:sn-glycerol-3-phosphate 3-phosphatidyltransferase | Glycerol-3-phosphate + CDP-diacylglycerol ⇌ Phosphatidylglycerophosphate + CMP + H+ | cytosol | 2.7.8.5 | cfn:CFAL_06270 or amy:ADJ76_02625 | -
CDP-diacylglycerol:choline O-phosphatidyltransferase | Choline + CDP-diacylglycerol ⇌ Lecithin + CMP + H+ | cytosol | 2.7.8.24 | avu:BK816_03835 | -
Phsophatidyl-L-serine carboxy-lyase | ps_BS + H+ ⇌ Phosphatidylethanolamine + CO2 | cytosol | 4.1.1.65 | lbl:LBL_1850 or tpar:AV541_04870 or lst:LSS_02669 | -
Glycerophosphodiester phosphodiesterase (Glycerophosphoethanolamine) | Glycerophosphoethanolamine + H2O → Aminoethanol + H+ + Glycerol-3-phosphate | cytosol | 3.1.4.2, 3.1.4.46 | tbw:NCTC13354_01273 or actz:CWT12_04175 | -
RXN-6841 | FAD + Glycerol-3-phosphate ⇌ Glycerone-phosphate + FADH2 | cytosol | 1.1.5.3, 1.1.99.5 | mgg:MPLG2_3105 or tfl:RPIT_01110 or flh:EJ997_07595 | -
1.1.1.8-RXN | NAD + Glycerol-3-phosphate ⇌ NADH + H+ + Glycerone-phosphate | cytosol | 1.1.1.8, 1.1.1.94 | teh:GKE56_08185 or soo:FBF35_03830 | -
Glycerol-3-Phosphate Dehydrogenase (Nad(P)+)-(Nadp) | NADP + Glycerol-3-phosphate ⇌ NADPH + H+ + Glycerone-phosphate | cytosol | 1.1.1.94 | teh:GKE56_08185 or soo:FBF35_03830 | -
Sn-Glycero-3-Phosphocholine Glycerophosphohydrolase | Glycerophosphocholine + H2O → Choline + H+ + Glycerol-3-phosphate | cytosol | 3.1.4.2, 3.1.4.46 | tbw:NCTC13354_01273 or actz:CWT12_04175 | -
cardiolipin synthase | 2 Phosphatidylglycerol ⇌ Cardiolipin + Glycerol | cytosol | 2.7.8.- | mcu:HMPREF0573_10007 | -

Subsystem: Glycerophospholipid metabolism